A KEGG organism pathway
Organism: Primulina eburnea (Eukaryotes > Plants > Eudicots > African violet family)
Genes are placed on KEGG's reference pathway by orthology. The organism may not use every step.

## Reactions
L-Cysteate => Taurine. L-Cysteate <=> Taurine + CO2 (R01682, EC 4.1.1.15). Catalysed by glutamate decarboxylase: 140820114, 140821796, 140826352, 140837058.
Taurine => 5-L-Glutamyl-taurine. (5-L-Glutamyl)-peptide + Taurine <=> Peptide + 5-L-Glutamyl-taurine (R01687, EC 2.3.2.2). Catalysed by gamma-glutamyltranspeptidase / glutathione hydrolase / leukotriene-C4 hydrolase: 140803986, 140820959.
3-Sulfino-L-alanine => Hypotaurine. 3-Sulfino-L-alanine <=> Hypotaurine + CO2 (R02466, EC 4.1.1.15). Catalysed by glutamate decarboxylase: 140820114, 140821796, 140826352, 140837058.
Hypotaurine => Taurine. Hypotaurine + NADPH + H+ + Oxygen <=> Taurine + NADP+ + H2O (R12959, EC 1.8.1.-). Catalysed by dimethylaniline monooxygenase (N-oxide forming) / hypotaurine monooxygenase: 140816496, 140818494, 140821149, 140821155, 140825970, 140826220, 140828128.

## Compounds on the reference map, across all species
Pyruvate; Acetyl-CoA; L-Glutamate; 2-Oxoglutarate; Acetate; L-Alanine; Acetaldehyde; Sulfite; L-Cysteine; Acetyl phosphate; Taurine; L-Cysteate; Hypotaurine; Sulfoacetaldehyde; 3-Sulfino-L-alanine; Cysteamine; Taurocyamine; N-Phosphotaurocyamine; Taurocholate; 2-Hydroxyethanesulfonate; 5-L-Glutamyl-taurine; Aminoacetaldehyde; Sulfoacetate; Sulfoacetyl-CoA

This pathway is Taurine and hypotaurine metabolism - Primulina eburnea.
KEGG pathway pebu00430
Class: Metabolism > Metabolism of other amino acids

## Related pathways
Cysteine and methionine metabolism; Cyanoamino acid metabolism; Glutathione metabolism; Pyruvate metabolism; Sulfur metabolism
